# Amino acid metabolism > biosynthesis > pyruvate family > pyruvate-derived amino acids > acetolactate synthase complex > catalytic subunit

Organism: Petunia axillaris
Source: MapMan bin assignment (PLAZA 5.0)

Genes assigned to this bin (2):
- Peaxi162Scf00377g00074
- Peaxi162Scf00591g00413

Identifier: 4.1.3.2.1.1
Parent bin: Amino acid metabolism > biosynthesis > pyruvate family > pyruvate-derived amino acids > acetolactate synthase complex
